Urea degradation in Brevibacterium siliguriense

Class: Nitrogen metabolism. Proteins placed by automatic annotation (unreviewed entries).

Sub-pathway: CO(2) and NH(3) from urea (urease route)
Step 1 of 1: urease (EC 3.5.1.5). Genes: ureC (SAMN04489752_0125, A0A1H1LIW0)
  urea + 2 H2O + H(+) = hydrogencarbonate + 2 NH4(+) [RHEA:20557]
